7-cyano-7-deazaguanine biosynthesis in Paenibacillus catalpae

Class: Purine metabolism. Proteins placed by automatic annotation (unreviewed entries).

Member: 6-carboxytetrahydropterin synthase (EC 4.1.2.50). Genes: SAMN05216378_2961 (A0A1I1Z6R4)
  7,8-dihydroneopterin 3'-triphosphate + H2O = 6-carboxy-5,6,7,8-tetrahydropterin + triphosphate + acetaldehyde + 2 H(+) [RHEA:27966]
Member: 7-carboxy-7-deazaguanine synthase (EC 4.3.99.3). Genes: queE (SAMN05216378_2962, A0A1I1Z6A6)
  6-carboxy-5,6,7,8-tetrahydropterin + H(+) = 7-carboxy-7-carbaguanine + NH4(+) [RHEA:27974]
Member: 7-cyano-7-deazaguanine synthase (EC 6.3.4.20). Genes: queC (SAMN05216378_2960, A0A1I1Z9M9)
  7-carboxy-7-carbaguanine + NH4(+) + 2 ATP = 7-cyano-7-carbaguanine + 2 AMP + 2 diphosphate + 2 H(+) [RHEA:27982]
